(R)-pantothenate biosynthesis in Allopseudospirillum japonicum

Class: Cofactor biosynthesis. Proteins placed by automatic annotation (unreviewed entries).

Sub-pathway: (R)-pantoate from 3-methyl-2-oxobutanoate
Step 1 of 2: 3-methyl-2-oxobutanoate hydroxymethyltransferase (EC 2.1.2.11). Genes: panB (SAMN05421831_10727, A0A1H6SMB6)
  (6R)-5,10-methylene-5,6,7,8-tetrahydrofolate + 3-methyl-2-oxobutanoate + H2O = 2-dehydropantoate + (6S)-5,6,7,8-tetrahydrofolate [RHEA:11824]
Step 2 of 2: 2-dehydropantoate 2-reductase (EC 1.1.1.169). Genes: SAMN05421831_10142 (A0A1H6QD28)
  (R)-pantoate + NADP(+) = 2-dehydropantoate + NADPH + H(+) [RHEA:16233]

Sub-pathway: beta-alanine from L-aspartate
Step 1 of 1: aspartate 1-decarboxylase (EC 4.1.1.11). Genes: panD (SAMN05421831_10725, A0A1H6STT3)
  L-aspartate + H(+) = beta-alanine + CO2 [RHEA:19497]

Sub-pathway: (R)-pantothenate from (R)-pantoate and beta-alanine
Step 1 of 1: pantoate--beta-alanine ligase (AMP-forming) (EC 6.3.2.1). Genes: panC (SAMN05421831_10726, A0A1H6SGF7)
  (R)-pantoate + beta-alanine + ATP = (R)-pantothenate + AMP + diphosphate + H(+) [RHEA:10912]
